One subsystem of EMBL GEMs Sanguibacter gelidistatuariae ISLP 3, a genome-scale metabolic model of Sanguibacter gelidistatuariae ISLP 3: 3 reactions and 1 gene.
The model file names no subsystems; reactions are grouped by the subsystem or pathway that their identifiers have in BiGG, VMH, KEGG or MetaCyc, so a group may be only a fragment of its pathway.

- FMN + H+ + NADPH → NADP+ + Flavin mononucleotide reduced in the cytosol. FMN reductase  NADPH dependent, no gene assigned.
- 4 H+ [cytosol] + 0.5 O2 [cytosol] + Menaquinol 7 [cytosol] → H2O [cytosol] + 4 H+ [extracellular space] + Menaquinone 7 [cytosol]. Menauinol oxidase  72 protons, no gene assigned.
- H+ + NADH + Menaquinone 7 → NAD+ + Menaquinol 7 in the cytosol. NADH dehydrogenase  Menaquinone 7  no proton, encoded by WP_093183671.1.

Subsystem: Membrane bioenergetics